Hyaluronan biosynthesis in Bucco capensis

Class: Glycan biosynthesis. Proteins placed by automatic annotation (unreviewed entries).

Member: hyaluronan synthase (EC 2.4.1.212). Genes: Has2 (BUCCAP_R06286, A0A7K9HG52)
  [hyaluronan](n) + UDP-N-acetyl-alpha-D-glucosamine = N-acetyl-beta-D-glucosaminyl-(1->4)-[hyaluronan](n) + UDP + H(+) [RHEA:20465]
  N-acetyl-beta-D-glucosaminyl-(1->4)-[hyaluronan](n) + UDP-alpha-D-glucuronate = [hyaluronan](n+1) + UDP + H(+) [RHEA:12528]
